beta-Alanine metabolism - Thermoflexus hugenholtzii
KEGG pathway thug00410
Organism: Thermoflexus hugenholtzii (Prokaryotes > Bacteria > Chloroflexota > Thermoflexus)
Derived from the reference map by orthology, which does not show that the pathway is active here.
Only part of this genome's gene assignments is listed here.
Class: Metabolism > Metabolism of other amino acids

[Reactions]
beta-Alanine => Pantothenate. ATP + (R)-Pantoate + beta-Alanine <=> AMP + Diphosphate + Pantothenate (R02473, EC 6.3.2.1). Catalysed by pantoate--beta-alanine ligase: panC (KNN16_08660).
5,6-Dihydrouracil <=> 3-Ureidopropionate. 5,6-Dihydrouracil + H2O <=> 3-Ureidopropionate (R02269, EC 3.5.2.2). Catalysed by dihydropyrimidinase: hydA (KNN16_09255).
